Organism: Schizosaccharomyces pombe

Inferred computationally, by protein orthology, from the curated human pathway; names of forms and residue numbers follow that pathway's proteins.

Steps (the source gives no order):

1. Phosphorylation of MEK7 by MEKK1
2 ATP + Homologues of MAP2K7 → 2 ADP + Homologues of p-S271,T275-MAP2K7
Location: cytosol
Catalysed by: Homologues of p-T1400,T1412-MAP3K1, protein serine/threonine kinase activity (EC 2.7.11.-)
Where:
  Homologues of MAP2K7 = any of MAP2K7 (byr1), MAP2K7 (wis1), MAP2K7 (skh1)
  Homologues of p-S271,T275-MAP2K7 = any of p-S271,T275-MAP2K7 (byr1), p-S271,T275-MAP2K7 (wis1), p-S271,T275-MAP2K7 (skh1)
  p-S271,T275-MAP2K7 (byr1): with O-phospho-L-serine at 271, O-phospho-L-threonine at 275
  p-S271,T275-MAP2K7 (wis1): with O-phospho-L-serine at 271, O-phospho-L-threonine at 275
  p-S271,T275-MAP2K7 (skh1): with O-phospho-L-serine at 271, O-phospho-L-threonine at 275
  Homologues of p-T1400,T1412-MAP3K1 = any of p-T1400,T1412-MAP3K1 (cdc7), p-T1400,T1412-MAP3K1 (mkh1)
  p-T1400,T1412-MAP3K1 (cdc7): with O-phospho-L-threonine at 1400, O-phospho-L-threonine at 1412
  p-T1400,T1412-MAP3K1 (mkh1): with O-phospho-L-threonine at 1400, O-phospho-L-threonine at 1412
References, PMID: 9639556, 11306453

2. Phosphorylation of MEK4 by MEKK1
Homologues of MAP2K4 + 2 ATP → 2 ADP + Homologues of p-S257,T261-MAP2K4
Location: cytosol
Catalysed by: Homologues of p-T1400,T1412-MAP3K1, protein serine/threonine kinase activity (EC 2.7.11.-)
Where:
  Homologues of MAP2K4 = any of MAP2K4 (byr1), MAP2K4 (wis1), MAP2K4 (skh1)
  Homologues of p-S257,T261-MAP2K4 = any of p-S257,T261-MAP2K4 (byr1), p-S257,T261-MAP2K4 (wis1), p-S257,T261-MAP2K4 (skh1)
  p-S257,T261-MAP2K4 (byr1): with O-phospho-L-serine at 257, O-phospho-L-threonine at 261
  p-S257,T261-MAP2K4 (wis1): with O-phospho-L-serine at 257, O-phospho-L-threonine at 261
  p-S257,T261-MAP2K4 (skh1): with O-phospho-L-serine at 257, O-phospho-L-threonine at 261
References, PMID: 7997270, 7855889

Genes (5): byr1, cdc7, mkh1, skh1, wis1

Pathway: FCERI mediated MAPK activation
Reactome R-SPO-2871796

Parent pathway: Fc epsilon receptor (FCERI) signaling

References, PMID: 19909365, 16470226, 17122878, 19290926, 17420272